Photobacterium_phosphoreum_MAG_01__testmultiplegenomes_RAST_fbamodel_SEED_model (TheMEMOLab/SalmonMicrobialGenomeAtlas_SMGA): Citrate cycle (TCA cycle)
Organism: Photobacterium phosphoreum
3 reactions and 2 genes.
The model file names no subsystems; reactions are grouped by the subsystem or pathway that their identifiers have in BiGG, VMH, KEGG or MetaCyc, so a group may be only a fragment of its pathway.

1. (S)-malate:NAD+ oxidoreductase (rxn00248_c0), EC 1.1.1.299, 1.1.1.37
   NAD + L-Malate ⇌ NADH + Oxaloacetate + H+  (cytosol_0)
   Genes: Photobacterium_phosphoreum_MAG_01__testmultiplegenomes.RAST.CDS.1120

2. isocitrate hydro lyase cis aconitate forming (rxn01388_c0), EC 4.2.1.3
   Isocitrate ⇌ H2O + cis-Aconitate  (cytosol_0)
   Genes: Photobacterium_phosphoreum_MAG_01__testmultiplegenomes.RAST.CDS.1039

3. citrate hydro lyase cis aconitate forming (rxn00974_c0), EC 4.2.1.3, 4.2.1.4
   Citrate ⇌ H2O + cis-Aconitate  (cytosol_0)
   Genes: Photobacterium_phosphoreum_MAG_01__testmultiplegenomes.RAST.CDS.1039